GDP-alpha-D-mannose biosynthesis in Schistosoma margrebowiei

Class: Nucleotide-sugar biosynthesis. Proteins placed by automatic annotation (unreviewed entries).

Sub-pathway: alpha-D-mannose 1-phosphate from D-fructose 6-phosphate
Step 1 of 2: mannose-6-phosphate isomerase (EC 5.3.1.8). Genes: SMRZ_LOCUS14480 (A0A183MEK5)
  D-mannose 6-phosphate = D-fructose 6-phosphate [RHEA:12356]
Step 2 of 2: phosphomannomutase (EC 5.4.2.8). Genes: SMRZ_LOCUS4453 (A0A183LKX8)
  alpha-D-mannose 1-phosphate = D-mannose 6-phosphate [RHEA:11140]
